A KEGG organism pathway
Organism: Peptostreptococcus equinus (Prokaryotes > Bacteria > Clostridia > Peptostreptococcus)
Genes are placed on KEGG's reference pathway by orthology. The organism may not use every step.

Reactions
  L-Tyrosine <=> 3-(4-Hydroxyphenyl)pyruvate. L-Tyrosine + 2-Oxoglutarate <=> 3-(4-Hydroxyphenyl)pyruvate + L-Glutamate (R00734, EC 2.6.1.1). Catalysed by aspartate aminotransferase: O0R46_00730, O0R46_04210; aspartate aminotransferase: O0R46_02490.
  3,4-Dihydroxyphenylethyleneglycol <=> 3,4-Dihydroxymandelaldehyde. 3,4-Dihydroxyphenylethyleneglycol + NAD+ <=> 3,4-Dihydroxymandelaldehyde + NADH + H+ (R04880, EC 1.1.1.1). Catalysed by acetaldehyde dehydrogenase / alcohol dehydrogenase: adhE (O0R46_02845).

The pathway described above: Tyrosine metabolism - Peptostreptococcus equinus
KEGG pathway peb00350
Class: Metabolism > Amino acid metabolism
